Organism: Bos taurus

Ligands in cell-cell communication lists:
1. EFNA4: listed by ConnectomeDB2025; inferred from the human pair; PMID 22568954
2. EFNB1: listed by ConnectomeDB2025; inferred from the human pair; PMID 11713248, 22568954
3. EFNB2: listed by ConnectomeDB2025; inferred from the human pair; PMID 10648835, 22568954
4. EFNB3: listed by ConnectomeDB2025; inferred from the human pair; PMID 22568954

Receptor: EPHB6